Organism: Lupinus albus
Source: MapMan bin assignment (PLAZA 5.0)

Factor (1):
Lalb_Chr16g0389591

Factor (1):
Lalb_Chr20g0109051

Factor (1):
Lalb_Chr07g0182801

MapMan bin: Protein biosynthesis > ribosome biogenesis > small ribosomal subunit (SSU) > SSU processome > pre-40S ribosomal subunit nuclear assembly > MPP10 module
Identifier: 17.1.3.2.1.1
Parent bin: Protein biosynthesis > ribosome biogenesis > small ribosomal subunit (SSU) > SSU processome > pre-40S ribosomal subunit nuclear assembly
Child terms with annotated genes: Protein biosynthesis > ribosome biogenesis > small ribosomal subunit (SSU) > SSU processome > pre-40S ribosomal subunit nuclear assembly > MPP10 module > assembly factor (Imp3) (1); Protein biosynthesis > ribosome biogenesis > small ribosomal subunit (SSU) > SSU processome > pre-40S ribosomal subunit nuclear assembly > MPP10 module > assembly factor (Imp4) (1); Protein biosynthesis > ribosome biogenesis > small ribosomal subunit (SSU) > SSU processome > pre-40S ribosomal subunit nuclear assembly > MPP10 module > assembly factor (Mpp10) (1)
